Pathway: Thiamine metabolism - Rhizobium tumorigenes
KEGG pathway rtu00730
Organism: Rhizobium tumorigenes (Prokaryotes > Bacteria > Alphaproteobacteria > Rhizobium)
The steps and any description are KEGG's general ones. This genome's genes are matched to them by orthology.
Class: Metabolism > Metabolism of cofactors and vitamins

Thiamine biosynthesis, prokaryotes, AIR (+ DXP/glycine) => TMP/TPP (module M00895, partly present)
(1) Sulfur-carrier protein => Adenylyl-[sulfur-carrier protein]. Reaction R07459. No gene is listed for this step.
(2) Adenylyl-[sulfur-carrier protein] => Thiocarboxy-[sulfur-carrier protein]. Reaction R07461. No gene is listed for this step.
(3) New starting compound: Glycine => Iminoglycine. Glycine + Oxygen <=> Iminoglycine + Hydrogen peroxide (R07463, EC 1.4.3.19). Catalysed by glycine oxidase: PR017_10600, PR017_18365.
(4) 1-Deoxy-D-xylulose 5-phosphate + Iminoglycine + Thiocarboxy-[sulfur-carrier protein] => 2-[(2R,5Z)-2-Carboxy-4-methylthiazol-5(2H)-ylidene]ethyl phosphate. 1-Deoxy-D-xylulose 5-phosphate + Iminoglycine + Thiocarboxy-[sulfur-carrier protein] <=> 2-[(2R,5Z)-2-Carboxy-4-methylthiazol-5(2H)-ylidene]ethyl phosphate + Sulfur-carrier protein + 2 H2O (R10247, EC 2.8.1.10). Catalysed by thiazole synthase: PR017_18355.
(5) 2-[(2R,5Z)-2-Carboxy-4-methylthiazol-5(2H)-ylidene]ethyl phosphate => 2-(2-Carboxy-4-methylthiazol-5-yl)ethyl phosphate. Reaction R09977. No gene is listed for this step.
(6) New starting compound: Aminoimidazole ribotide => 4-Amino-2-methyl-5-(phosphooxymethyl)pyrimidine. Aminoimidazole ribotide + S-Adenosyl-L-methionine <=> 4-Amino-2-methyl-5-(phosphooxymethyl)pyrimidine + 5'-Deoxyadenosine + L-Methionine + Formate + CO (R03472, EC 4.1.99.17). Catalysed by phosphomethylpyrimidine synthase: thiC (PR017_18370).
(7) 4-Amino-2-methyl-5-(phosphooxymethyl)pyrimidine => 4-Amino-5-hydroxymethyl-2-methylpyrimidine diphosphate. ATP + 4-Amino-2-methyl-5-(phosphooxymethyl)pyrimidine <=> ADP + 4-Amino-5-hydroxymethyl-2-methylpyrimidine diphosphate (R04509, EC 2.7.4.7). Catalysed by hydroxymethylpyrimidine/phosphomethylpyrimidine kinase: thiD (PR017_18345).
(8) 4-Amino-5-hydroxymethyl-2-methylpyrimidine diphosphate + 2-(2-Carboxy-4-methylthiazol-5-yl)ethyl phosphate => Thiamin monophosphate. 4-Amino-5-hydroxymethyl-2-methylpyrimidine diphosphate + 2-(2-Carboxy-4-methylthiazol-5-yl)ethyl phosphate <=> Thiamin monophosphate + Diphosphate + CO2 (R10712, EC 2.5.1.3). Catalysed by thiamine-phosphate pyrophosphorylase: PR017_11870, PR017_18350.
(9) Thiamin monophosphate => Thiamin diphosphate. Reaction R00617. No gene is listed for this step.

Thiamine salvage pathway, HMP/HET => TMP (module M00899, partly present)
(1) 5-(2-Hydroxyethyl)-4-methylthiazole => 4-Methyl-5-(2-phosphooxyethyl)thiazole. Reaction R04448. No gene is listed for this step.
(2) New starting compound: 4-Amino-5-hydroxymethyl-2-methylpyrimidine => 4-Amino-2-methyl-5-(phosphooxymethyl)pyrimidine. ATP + 4-Amino-5-hydroxymethyl-2-methylpyrimidine <=> ADP + 4-Amino-2-methyl-5-(phosphooxymethyl)pyrimidine (R03471, EC 2.7.1.49). Catalysed by hydroxymethylpyrimidine/phosphomethylpyrimidine kinase: thiD.
(3) 4-Amino-2-methyl-5-(phosphooxymethyl)pyrimidine => 4-Amino-5-hydroxymethyl-2-methylpyrimidine diphosphate. Reaction R04509 (thiD), as in step 7 of module M00895.
(4) 4-Amino-5-hydroxymethyl-2-methylpyrimidine diphosphate + 4-Methyl-5-(2-phosphooxyethyl)thiazole => Thiamin monophosphate. 4-Amino-5-hydroxymethyl-2-methylpyrimidine diphosphate + 4-Methyl-5-(2-phosphooxyethyl)thiazole <=> Diphosphate + Thiamin monophosphate (R03223, EC 2.5.1.3). Catalysed by thiamine-phosphate pyrophosphorylase: PR017_11870, PR017_18350.

Further reactions
- Thiamin monophosphate => Thiamine. Thiamin monophosphate + H2O <=> Thiamine + Orthophosphate (R02135, EC 3.1.3.100). Catalysed by ribosome biogenesis GTPase / thiamine phosphate phosphatase: rsgA (PR017_27385).
- Thiamine => Thiamin diphosphate. ATP + Thiamine <=> AMP + Thiamin diphosphate (R00619, EC 2.7.6.2). Catalysed by thiamine pyrophosphokinase: PR017_14905.
- Thiamin diphosphate => Thiamin monophosphate. Thiamin diphosphate + H2O <=> Thiamin monophosphate + Orthophosphate (R00615, EC 3.6.1.-). Catalysed by ribosome biogenesis GTPase / thiamine phosphate phosphatase: rsgA.
- Thiamin diphosphate => Thiamin triphosphate. Thiamin diphosphate + ADP <=> Thiamin triphosphate + AMP (R11319, EC 2.7.4.3). Catalysed by adenylate kinase: PR017_05730.
- D-Glyceraldehyde 3-phosphate + Pyruvate => 1-Deoxy-D-xylulose 5-phosphate. Pyruvate + D-Glyceraldehyde 3-phosphate <=> 1-Deoxy-D-xylulose 5-phosphate + CO2 (R05636, EC 2.2.1.7). Catalysed by 1-deoxy-D-xylulose-5-phosphate synthase: dxs (PR017_02275).
- [Enzyme]-cysteine + L-Cysteine => [Enzyme]-S-sulfanylcysteine. [Enzyme]-cysteine + L-Cysteine <=> [Enzyme]-S-sulfanylcysteine + L-Alanine (R07460, EC 2.8.1.7). Catalysed by cysteine desulfurase: PR017_07370.
